Pyruvate fermentation in [Clostridium] symbiosum WAL-14163

Class: Fermentation. Proteins placed by automatic annotation (unreviewed entries).

Sub-pathway: formate from pyruvate
Step 1 of 1: formate C-acetyltransferase (EC 2.3.1.54). Genes: HMPREF9474_03452 (E7GRA7)
  formate + acetyl-CoA = pyruvate + CoA [RHEA:11844]
